1796606.3 (emmamglass/ProbioticsAndWomensHealth): Biotin metabolism
Organism: Cupriavidus nantongensis
7 reactions and 14 genes.
The model file names no subsystems; reactions are grouped by the subsystem or pathway that their identifiers have in BiGG, VMH, KEGG or MetaCyc, so a group may be only a fragment of its pathway.
Gene identifiers with a prefix, such as aamy:GFC30_2303, appear to be sequence matches in KEGG and can belong to other species.

1. 6-Carboxyhexanoyl-Coa:L-Alanine C-Carboxyhexanoyltransferase (Decarboxylating), EC 2.3.1.47
   L-Alanine + H+ + Pimeloyl-CoA <=> 8-Amino-7-oxononanoate + CoA + CO2  (cytosol)
   Genes: aamy:GFC30_2303 or cti:RALTA_B0421 or cti:RALTA_A0124

2. 7,8-diaminonanoate transaminase, EC 2.6.1.62
   S-Adenosyl-L-methionine + 8-Amino-7-oxononanoate <=> S-Adenosyl-4-methylthio-2-oxobutanoate + 7-8-Diaminononanoate  (cytosol)
   Genes: cti:RALTA_A0123

3. 7,8-Diaminononanoate:carbon-dioxide cyclo-ligase, EC 6.3.3.3
   7-8-Diaminononanoate + ATP + CO2 => Dethiobiotin + ADP + Phosphate + 3 H+  (cytosol)
   Genes: cti:RALTA_A0125 or sgl:SG1466

4. Pimelyl-[Acyl-Carrier Protein] Methyl Ester Hydrolase, EC 3.1.1.85
   O-[S-(6-methoxycarbonylhexanoyl)pantetheine-4'-phosphoryl]-L-serine(1-) residue + H2O <=> 7-Hydroxy-7-oxoheptanoyl-[acyl-carrier protein] + Methanol  (cytosol)
   Genes: phr:C6569_15060 or mad:HP15_3294 or gsu:GSU2628

5. S-Adenosyl-L-Methionine:Malonyl-Coa O-Methyltransferase, EC 2.1.1.197
   S-Adenosyl-L-methionine + Malonyl-CoA <=> Malonyl-CoA methyl ester + S-Adenosyl-homocysteine  (cytosol)
   Genes: aamy:GFC30_2301 or aym:YM304_13540 or htr:EPV75_10915 or cuh:BJN34_02165

6. Biotin:CoA ligase (AMP-forming), EC 6.2.1.11, 6.3.4.10, 6.3.4.11
   BIOT + ATP => Biotinyl-5-AMP + PPi  (cytosol)
   Genes: cti:RALTA_A0077

7. Biotinyl-5'-AMP:apo-[carboxylase] ligase (AMP-forming), EC 6.3.4.10, 6.3.4.11, 6.3.4.15
   Apo-[carboxylase] + Biotinyl-5-AMP <=> AMP + 2 H+ + Holo-[carboxylase]  (cytosol)
   Genes: cti:RALTA_A0077